Estrogen signaling pathway - Pan troglodytes (chimpanzee)
KEGG pathway ptr04915
Organism: Pan troglodytes (chimpanzee) (Eukaryotes > Animals > Mammals > Primates)
Derived from the reference map by orthology, which does not show that the pathway is active here.
Class: Organismal Systems > Endocrine system

Estrogens are steroid hormones that regulate a plethora of physiological processes in mammals, including reproduction, cardiovascular protection, bone integrity, cellular homeostasis, and behavior. Estrogen mediates its cellular actions through two signaling pathways classified as "nuclear-initiated steroid signaling" and "membrane-initiated steroid signaling". In the "nuclear" pathway, estrogen binds either ERalpha or ERbeta, which in turn translocates to the nucleus, binds DNA at ERE elements and activates the expression of ERE-dependent genes. In "membrane" pathway, Estrogen can exert its actions through a subpopulation of ER at the plasma membrane (mER) or novel G-protein coupled E2 receptors (GPER). Upon activation of these receptors various signaling pathways (i.e. Ca2+, cAMP, protein kinase cascades) are rapidly activated and ultimately influence downstream transcription factors.

Interactions and regulation (reference wiring, genes placed by orthology):
* Estradiol-17beta binds ESR1/ESR2.
* Estradiol-17beta activates GPER1.
* GPER1 activates GNAS/104003639 [GNAS].
* GNAS/104003639 [GNAS] activates SRC and ADCY1 group (ADCY1, ADCY2, ADCY3, ADCY4, ADCY5, ADCY6, ADCY7, ADCY8, ADCY9).
* SRC activates MMP2/MMP9.
* MMP2/MMP9 activates HBEGF.
* HBEGF activates HBEGF.
* HBEGF activates EGFR.
* EGFR activates SHC1 group (SHC1, SHC2, SHC3, SHC4) and PIK3CD group (PIK3CD, PIK3CA, PIK3CB, PIK3R2, PIK3R3, PIK3R1).
* SHC1 group activates GRB2.
* GRB2 activates SOS2/SOS1.
* SOS2/SOS1 activates HRAS/KRAS/NRAS.
* HRAS/KRAS/NRAS activates RAF1.
* RAF1 activates MAP2K1/MAP2K2/100611792 [MAP2K2].
* MAP2K1/MAP2K2/100611792 [MAP2K2] activates MAPK3/MAPK1.
* MAPK3/MAPK1 activates ESR1/ESR2 and CREB1 group (CREB1, ATF2, ATF4, CREB3L1, CREB3L4, CREB3, CREB3L3, CREB3L2, CREB5, ATF6B) by phosphorylation.
* ESR1/ESR2 binds FOS/JUN/SP1.
* PIK3CD group indirectly activates AKT3/AKT2/AKT1.
* ADCY1 group activates 3',5'-Cyclic AMP.
* 3',5'-Cyclic AMP activates PRKACA group (PRKACA, PRKY, PRKACB, PRKACG, PRKX).
* PRKACA group inhibits RAF1.
* The complex of NCOA1/NCOA2/NCOA3 + ESR1/ESR2 induces expression of BCL2, EBAG9, KRT16 group (KRT16, KRT14, KRT13, KRT15, KRT28, KRT34, KRT41, KRT18, KRT24, KRT40, KRT33B, KRT31, KRT32, KRT19, KRT9, KRT23, KRT25, KRT26, KRT27, KRT10, KRT12, KRT39, KRT38, KRT35, KRT17, KRT36, KRT33A, KRT37, KRT20, 100612366 [KRT1], 100614719 [KRT1], 101057813 [KRT1], 129137717 [KRT1], 454470 [KRT1], 740594 [KRT1]), CTSD, TFF1, PGR and GREB1.
* The complex of NCOA1/NCOA2/NCOA3 + ESR1/ESR2 induces expression of TFF1, PGR, TGFA and RARA.
* POMC activates OPRM1.
* OPRM1 activates GNAI3 group (GNAI3, GNAI1, GNAI2, GNAO1).
* GNAI3 group activates KCNJ3 group (KCNJ3, KCNJ6, KCNJ9, KCNJ5).
* 4-Aminobutanoate activates GABBR2/GABBR1.
* GABBR2/GABBR1 activates GNAI3 group.
* GRM1 activates GNAQ.
* GNAQ activates PLCB3 group (PLCB3, PLCB2, PLCB4, PLCB1).
* PLCB3 group activates Diacylglycerol and D-myo-Inositol 1,4,5-trisphosphate.
* D-myo-Inositol 1,4,5-trisphosphate activates ITPR1/ITPR2/ITPR3.
* Diacylglycerol activates PRKCD.
* PRKCD activates ADCY1 group.
* PRKACA group inhibits KCNJ3 group.
* PRKACA group activates CREB1 group by phosphorylation.
* Calcium cation activates CALML4 group (CALML4, CALM3, CALM2, CALML3, CALML5, CALM1, CALML6, 468313 [CALM]).
* CALML4 group activates NOS3.
* NOS3 activates Nitric oxide.
* Nitric oxide activates CREB1 group.
* Estradiol-17beta activates ESR1/ESR2.
* ESR1/ESR2 activates SRC.
* SRC activates PIK3CD group and HRAS/KRAS/NRAS.
* AKT3/AKT2/AKT1 activates NOS3.

Genes:
* PIK3CD (457922): phosphatidylinositol 4,5-bisphosphate 3-kinase catalytic subunit delta isoform isoform X1 [K00922; EC 2.7.1.153]
* PIK3CA (460858): phosphatidylinositol 4,5-bisphosphate 3-kinase catalytic subunit alpha isoform [K00922; EC 2.7.1.153]
* PIK3CB (471079): phosphatidylinositol 4,5-bisphosphate 3-kinase catalytic subunit beta isoform isoform X1 [K00922; EC 2.7.1.153]
* CTSD (746637): cathepsin D [K01379; EC 3.4.23.5]
* MMP2 (454094): 72 kDa type IV collagenase isoform X1 [K01398; EC 3.4.24.24]
* MMP9 (458294): matrix metalloproteinase-9 [K01403; EC 3.4.24.35]
* BCL2 (738409): apoptosis regulator Bcl-2 isoform X1 [K02161]
* CALML4 (453534): calmodulin-like protein 4 isoform X2 [K02183]
* CALM3 (456153): calmodulin-3 [K02183]
* CALM2 (459213): calmodulin-2 [K02183]
* CALML3 (466008): calmodulin-like protein 3 [K02183]
* 468313: calmodulin-2-like [K02183]
* CALML5 (737566): calmodulin-like protein 5 [K02183]
* CALM1 (738819): calmodulin-1 [K02183]
* CALML6 (743250): calmodulin-like protein 6 isoform X1 [K02183]
* PIK3R2 (455855): phosphatidylinositol 3-kinase regulatory subunit beta [K02649]
* PIK3R3 (456565): phosphatidylinositol 3-kinase regulatory subunit gamma isoform X2 [K02649]
* PIK3R1 (461836): phosphatidylinositol 3-kinase regulatory subunit alpha isoform X2 [K02649]
* HRAS (466302): GTPase HRas isoform X1 [K02833]
* SOS2 (452897): son of sevenless homolog 2 isoform X1 [K03099]
* SOS1 (459171): son of sevenless homolog 1 isoform X2 [K03099]
* 107973291: heat shock 70 kDa protein 1-like [K03283]
* HSPA6 (112205859): heat shock 70 kDa protein 6 [K03283]
* HSPA2 (450139): heat shock-related 70 kDa protein 2 [K03283]
* HSPA8 (451629): heat shock cognate 71 kDa protein [K03283]
* HSPA1L (471967): heat shock 70 kDa protein 1-like isoform X1 [K03283]
* 472599: LOW QUALITY PROTEIN: heat shock cognate 71 kDa protein-like [K03283]
* HSPA1B (745166): heat shock 70 kDa protein 1 [K03283]
* 748740: LOW QUALITY PROTEIN: heat shock 70 kDa protein 6 [K03283]
* 100608599: LOW QUALITY PROTEIN: heat shock protein HSP 90-alpha [K04079]
* 107968084: heat shock protein HSP 90-beta-like [K04079]
* HSP90AB1 (737497): heat shock protein HSP 90-beta [K04079]
* HSP90AA1 (743883): heat shock protein HSP 90-alpha [K04079]
* OPRM1 (472165): mu-type opioid receptor [K04215]
* GPER1 (107971974): G-protein coupled estrogen receptor 1 [K04246]
* PRKACA (107966260): cAMP-dependent protein kinase catalytic subunit alpha isoform X1 [K04345; EC 2.7.11.11]
* PRKY (449495): protein kinase, X-linked [K04345; EC 2.7.11.11]
* PRKACA (455776): protein kinase, cAMP-dependent, catalytic, alpha [K04345; EC 2.7.11.11]
* PRKACB (469367): cAMP-dependent protein kinase catalytic subunit beta isoform X11 [K04345; EC 2.7.11.11]
* PRKACG (472944): cAMP-dependent protein kinase catalytic subunit gamma [K04345; EC 2.7.11.11]
* PRKX (751063): cAMP-dependent protein kinase catalytic subunit PRKX-like; K04345 protein kinase A [K04345; EC 2.7.11.11]
* EGFR (463415): epidermal growth factor receptor isoform X2 [K04361; EC 2.7.10.1]
* GRB2 (737245): growth factor receptor-bound protein 2 [K04364]
* RAF1 (460182): RAF proto-oncogene serine/threonine-protein kinase isoform X2 [K04366; EC 2.7.11.1]
* MAP2K1 (450188): dual specificity mitogen-activated protein kinase kinase 1 [K04368; EC 2.7.12.2]
* 100611792: dual specificity mitogen-activated protein kinase kinase 2-like [K04369; EC 2.7.12.2]
* MAP2K2 (456390): dual specificity mitogen-activated protein kinase kinase 2 isoform X1 [K04369; EC 2.7.12.2]
* MAPK3 (454037): mitogen-activated protein kinase 3 isoform X1 [K04371; EC 2.7.11.24]
* MAPK1 (458680): mitogen-activated protein kinase 1 [K04371; EC 2.7.11.24]
* ATF4 (744513): cyclic AMP-dependent transcription factor ATF-4 [K04374]
* FOS (453047): proto-oncogene c-Fos [K04379]
* JUN (456893): transcription factor AP-1 [K04448]
* ATF2 (101059354): cyclic AMP-dependent transcription factor ATF-2 [K04450]
* ATF2 (739083): activating transcription factor 2 [K04450]
* AKT3 (100609583): RAC-gamma serine/threonine-protein kinase [K04456; EC 2.7.11.1]
* AKT2 (456035): RAC-beta serine/threonine-protein kinase isoform X4 [K04456; EC 2.7.11.1]
* AKT1 (740898): RAC-alpha serine/threonine-protein kinase isoform X1 [K04456; EC 2.7.11.1]
* GNAO1 (450173): guanine nucleotide-binding protein G(o) subunit alpha isoform X2 [K04534]
* GRM1 (463049): metabotropic glutamate receptor 1 precursor [K04603]
* GABBR2 (464609): gamma-aminobutyric acid type B receptor subunit 2 [K04615]
* GABBR1 (471946): gamma-aminobutyric acid type B receptor subunit 1 isoform X1 [K04615]
* GNAI3 (457093): guanine nucleotide-binding protein G(k) subunit alpha [K04630]
* GNAI1 (472425): guanine nucleotide-binding protein G(i) subunit alpha-1 isoform X1 [K04630]
* GNAI2 (744773): guanine nucleotide-binding protein G(i) subunit alpha-2 [K04630]
* 104003639: neuroendocrine secretory protein 55 [K04632]
* GNAS (469986): guanine nucleotide-binding protein G(s) subunit alpha isoform X5 [K04632]
* GNAQ (472962): guanine nucleotide-binding protein G(q) subunit alpha isoform X1 [K04634]
* SP1 (451939): transcription factor Sp1 isoform X1 [K04684]
* ITPR1 (460134): inositol 1,4,5-trisphosphate receptor type 1 isoform X1 [K04958]
* ITPR2 (473389): inositol 1,4,5-trisphosphate receptor type 2 isoform X1 [K04959]
* ITPR3 (462618): inositol 1,4,5-trisphosphate receptor type 3 isoform X1 [K04960]
* KCNJ3 (737029): G protein-activated inward rectifier potassium channel 1 isoform X1 [K04997]
* KCNJ5 (451660): G protein-activated inward rectifier potassium channel 4 [K04999]
* KCNJ6 (474111): G protein-activated inward rectifier potassium channel 2 [K05000]
* KCNJ9 (469548): G protein-activated inward rectifier potassium channel 3 [K05002]
* POMC (459074): pro-opiomelanocortin [K05228]
* SRC (458229): proto-oncogene tyrosine-protein kinase Src isoform X1 [K05704; EC 2.7.10.2]
* PLCB3 (451290): 1-phosphatidylinositol 4,5-bisphosphate phosphodiesterase beta-3 [K05858; EC 3.1.4.11]
* PLCB2 (453330): 1-phosphatidylinositol 4,5-bisphosphate phosphodiesterase beta-2 isoform X1 [K05858; EC 3.1.4.11]
* PLCB4 (458093): 1-phosphatidylinositol 4,5-bisphosphate phosphodiesterase beta-4 isoform X5 [K05858; EC 3.1.4.11]
* PLCB1 (469875): 1-phosphatidylinositol 4,5-bisphosphate phosphodiesterase beta-1 isoform X2 [K05858; EC 3.1.4.11]
* CREB1 (459901): cyclic AMP-responsive element-binding protein 1 isoform X1 [K05870]
* PRKCD (460442): protein kinase C delta type [K06068; EC 2.7.11.13]
* SHC1 (457351): SHC-transforming protein 1 isoform X7 [K06279]
* KRT16 (100240746): keratin, type I cytoskeletal 16 [K07604]
* KRT14 (100610237): keratin, type I cytoskeletal 14 [K07604]
* KRT13 (100610505): keratin, type I cytoskeletal 13 [K07604]
* KRT15 (100611264): keratin, type I cytoskeletal 15 isoform X1 [K07604]
* 100612366: LOW QUALITY PROTEIN: keratin, type I cytoskeletal 18-like [K07604]
* KRT28 (100614430): keratin, type I cytoskeletal 28 [K07604]
* 100614719: LOW QUALITY PROTEIN: keratin, type I cytoskeletal 24 [K07604]
* 101057813: keratin, type I cytoskeletal 14-like [K07604]
* KRT34 (107969165): keratin, type I cuticular Ha4 [K07604]
* 129137717: keratin, type I cytoskeletal 14-like [K07604]
* KRT41 (450197): keratin 41 [K07604]
* KRT18 (451923): keratin, type I cytoskeletal 18 [K07604]
* 454470: keratin, type I cytoskeletal 17-like isoform X1 [K07604]
* KRT24 (454656): keratin, type I cytoskeletal 24 [K07604]
* KRT40 (454659): keratin, type I cytoskeletal 40 [K07604]
* KRT33B (454660): keratin, type I cuticular Ha3-II isoform X1 [K07604]
* KRT31 (454661): keratin, type I cuticular Ha1 [K07604]
* KRT32 (454662): keratin, type I cuticular Ha2 [K07604]
* KRT19 (454663): keratin, type I cytoskeletal 19 [K07604]
* KRT9 (454664): keratin, type I cytoskeletal 9 [K07604]
* KRT23 (455040): keratin, type I cytoskeletal 23 isoform X2 [K07604]
* KRT25 (468237): keratin, type I cytoskeletal 25 [K07604]
* KRT26 (468238): keratin, type I cytoskeletal 26 [K07604]
* KRT27 (468239): keratin, type I cytoskeletal 27 [K07604]
* KRT10 (468240): keratin, type I cytoskeletal 10 isoform X1 [K07604]
* KRT12 (468241): keratin, type I cytoskeletal 12 [K07604]
* KRT39 (468242): keratin, type I cytoskeletal 39 [K07604]
* KRT38 (468258): keratin, type I cuticular Ha8 [K07604]
* KRT35 (468259): keratin, type I cuticular Ha5 [K07604]
* KRT17 (468261): keratin, type I cytoskeletal 17 [K07604]
* 740594: keratin, type I cytoskeletal 18-like [K07604]
* KRT36 (743594): keratin, type I cuticular Ha6 [K07604]
* KRT33A (743775): keratin, type I cuticular Ha3-I [K07604]
* KRT37 (743918): keratin, type I cuticular Ha7 [K07604]
* KRT20 (744139): keratin, type I cytoskeletal 20 [K07604]
* KRAS (473387): GTPase KRas isoform X1 [K07827]
* NRAS (742713): GTPase NRas [K07828]
* ADCY1 (463392): adenylate cyclase type 1 [K08041; EC 4.6.1.1]
* ADCY2 (100608010): adenylate cyclase type 2 isoform X1 [K08042; EC 4.6.1.1]
* ADCY3 (459070): adenylate cyclase type 3 isoform X1 [K08043; EC 4.6.1.1]
* ADCY4 (452819): adenylate cyclase type 4 isoform X1 [K08044; EC 4.6.1.1]
* ADCY5 (470905): adenylate cyclase type 5 isoform X1 [K08045; EC 4.6.1.1]
* ADCY6 (451866): adenylate cyclase type 6 [K08046; EC 4.6.1.1]
* ADCY7 (473278): adenylate cyclase type 7 isoform X1 [K08047; EC 4.6.1.1]
* ADCY8 (464400): adenylate cyclase type 8 isoform X1 [K08048; EC 4.6.1.1]
* ADCY9 (453869): adenylate cyclase type 9 isoform X1 [K08049; EC 4.6.1.1]
* HBEGF (735979): proheparin-binding EGF-like growth factor [K08523]
* RARA (454647): retinoic acid receptor alpha isoform X1 [K08527]
* ESR1 (463079): estrogen receptor isoform X2 [K08550]
* ESR2 (452964): estrogen receptor beta isoform X1 [K08551]
* PGR (451502): progesterone receptor [K08556]
* TGFA (737080): transforming growth factor, alpha [K08774]
* CREB5 (463318): cyclic AMP-responsive element-binding protein 5 isoform X4 [K09047]
* CREB3L1 (451704): cyclic AMP-responsive element-binding protein 3-like protein 1 [K09048]
* CREB3L4 (457341): cyclic AMP-responsive element-binding protein 3-like protein 4 isoform X1 [K09048]
* CREB3 (465081): cyclic AMP-responsive element-binding protein 3 [K09048]
* CREB3L3 (468672): cyclic AMP-responsive element-binding protein 3-like protein 3 isoform X3 [K09048]
* CREB3L2 (738928): cyclic AMP-responsive element-binding protein 3-like protein 2 isoform X1 [K09048]
* ATF6B (107975108): cyclic AMP-dependent transcription factor ATF-6 beta isoform X1 [K09049]
* NCOA1 (459068): nuclear receptor coactivator 1 isoform X4 [K09101; EC 2.3.1.48]
* HSP90B1 (452187): endoplasmin precursor [K09487]
* 457015: LOW QUALITY PROTEIN: endoplasmin-like [K09487]
* FKBP4 (451748): peptidyl-prolyl cis-trans isomerase FKBP4 isoform X2 [K09571; EC 5.2.1.8]
* FKBP5 (462639): peptidyl-prolyl cis-trans isomerase FKBP5 [K09571; EC 5.2.1.8]
* NCOA2 (464226): nuclear receptor coactivator 2 isoform X1 [K11255]
* NCOA3 (458308): nuclear receptor coactivator 3 isoform X1 [K11256; EC 2.3.1.48]
* NOS3 (463893): nitric oxide synthase, endothelial isoform X3 [K13242; EC 1.14.13.39]
* SHC2 (749831): LOW QUALITY PROTEIN: SHC-transforming protein 2 [K17447]
* SHC3 (450176): SHC-transforming protein 3 isoform X1 [K17448]
* SHC4 (453414): SHC-transforming protein 4 [K17449]
* EBAG9 (464339): estrogen receptor-binding fragment-associated gene 9 protein [K22455]
* TFF1 (100613424): trefoil factor 1 [K22456]
* GREB1 (459034): growth regulating estrogen receptor binding 1 [K27477]
